Murein Recycling in Acidaminococcus timonensis Marseille P2764
Subsystem of EMBL GEMs Acidaminococcus timonensis Marseille P2764, a genome-scale metabolic model of Acidaminococcus timonensis Marseille P2764. It holds 16 reactions and 7 genes.
The model file names no subsystems; reactions are grouped by the subsystem or pathway that their identifiers have in BiGG, VMH, KEGG or MetaCyc, so a group may be only a fragment of its pathway.

1. D-alanine-D-alanine dipeptidase, EC 3.4.13.22
   D-Alanyl-D-alanine + H2O => 2 D-Alanine  (cytosol)
   Genes: BQ5462_RS08210 [WP_083378117_1]

2. Murein L,D-endopeptidase (murein5px3p) (periplasm)
   H2O + Two disacharide linked murein units, pentapeptide corsslinked tripeptide (A2pm->A2pm) (middle of chain) => Two linked disacharide pentapeptide and tripeptide murein units (uncrosslinked, middle of chain)  (periplasm)
   Genes: BQ5462_RS03480 [WP_071142028_1] or BQ5462_RS10510 [WP_071143246_1]

3. Murein lytic transglycosylase (murein4p3p) (periplasm)
   Two linked disacharide tetrapeptide and tripeptide murein units (uncrosslinked, middle of chain) => N-Acetyl-D-glucosamine(anhydrous)N-Acetylmuramyl-tripeptide + N-Acetyl-D-glucosamine(anhydrous)N-Acetylmuramyl-tetrapeptide  (periplasm)
   Genes: WP_071143197.1

4. GlcNAc-anhMurNAc tripeptide transport in via proton symport (periplasm)
   N-Acetyl-D-glucosamine(anhydrous)N-Acetylmuramyl-tripeptide [periplasm] + H+ [periplasm] => N-Acetyl-D-glucosamine(anhydrous)N-Acetylmuramyl-tripeptide [cytosol] + H+ [cytosol]

5. N-Acetyl-D-glucosamine(anhydrous)N-Acetylmuramyl-tripeptide amidase
   N-Acetyl-D-glucosamine(anhydrous)N-Acetylmuramyl-tripeptide + H2O => L-alanine-D-glutamate-meso-2,6-diaminoheptanedioate + N-Acetyl-D-glucosamine(anhydrous)N-Acetylmuramic acid  (cytosol)
   Genes: WP_083378106.1

6. L-alanyl-gamma-D-glutamyl-meso-diaminopimelate hydrolase
   L-alanine-D-glutamate-meso-2,6-diaminoheptanedioate + H2O => Meso-2,6-Diaminoheptanedioate + L-alanine-D-glutamate  (cytosol)

7. L-alanyl-gamma-glutamate epimerase, EC 5.1.1.20
   L-alanine-D-glutamate <=> L-alanine-L-glutamate  (cytosol)

8. L-alanyl-gamma-L-glutamate peptidase, EC 3.4.13.18
   L-alanine-L-glutamate + H2O => L-Alanine + L-Glutamate  (cytosol)
   Genes: BQ5462_RS00495 [WP_071141505_1]

9. UDP-N-acetylmuramate:L-alanyl-gamma-D-glutamyl-meso-diaminopimelate ligase
   L-alanine-D-glutamate-meso-2,6-diaminoheptanedioate + ATP + UDP-N-acetylmuramate => ADP + H+ + Phosphate + UDP-N-acetylmuramoyl-L-alanyl-D-gamma-glutamyl-meso-2,6-diaminopimelate  (cytosol)

10. N-Acetyl-D-glucosamine(anhydrous)N-Acetylmuramyl beta -1,4-N-acetylglucosaminidase
   N-Acetyl-D-glucosamine(anhydrous)N-Acetylmuramic acid + H2O => N-Acetyl-D-glucosamine + 1,6-anhydrous-N-Acetylmuramate  (cytosol)
   Genes: BQ5462_RS06040 [WP_071142484_1]

11. N-acetylglucosamine kinase, EC 2.7.1.59
   N-Acetyl-D-glucosamine + ATP => N-Acetyl-D-glucosamine 6-phosphate + ADP + H+  (cytosol)

12. 1,6-anhydrous-N-Acetylmuramate kinase
   1,6-anhydrous-N-Acetylmuramate + ATP + H2O => N-acetylmuramate 6-phosphate + ADP + H+  (cytosol)

13. GlcNAc-anhMurNAc tetrapeptide transport in via proton symport (periplasm)
   N-Acetyl-D-glucosamine(anhydrous)N-Acetylmuramyl-tetrapeptide [periplasm] + H+ [periplasm] => N-Acetyl-D-glucosamine(anhydrous)N-Acetylmuramyl-tetrapeptide [cytosol] + H+ [cytosol]

14. N-Acetyl-D-glucosamine(anhydrous)N-Acetylmuramyl-tetrapeptide beta -1,4-N-acetylglucosaminidase
   N-Acetyl-D-glucosamine(anhydrous)N-Acetylmuramyl-tetrapeptide + H2O => N-Acetyl-D-glucosamine + 1,6-anhydrous-N-Acetylmuramyl-tetrapeptide  (cytosol)
   Genes: BQ5462_RS06040 [WP_071142484_1]

15. Anhydrous-N-Acetylmuramyl-tetrapeptide amidase
   1,6-anhydrous-N-Acetylmuramyl-tetrapeptide + H2O => L-alanine-D-glutamate-meso-2,6-diaminoheptanedioate-D-alanine + 1,6-anhydrous-N-Acetylmuramate  (cytosol)
   Genes: WP_083378106.1

16. Tetrapeptide L,D-carboxypeptidase
   L-alanine-D-glutamate-meso-2,6-diaminoheptanedioate-D-alanine + H2O => L-alanine-D-glutamate-meso-2,6-diaminoheptanedioate + D-Alanine  (cytosol)

Genes: WP_083378106.1, BQ5462_RS06040, BQ5462_RS08210, BQ5462_RS00495, BQ5462_RS03480, BQ5462_RS10510, WP_071143197.1